A KEGG organism pathway
Organism: Vibrio campbellii ATCC BAA-1116 (Prokaryotes > Bacteria > other Gammaproteobacteria > Vibrio)
Derived from the reference map by orthology, which does not show that the pathway is active here.

[Reaction sequence 1]
1. Nitrate => Nitrite. Nitrite + Acceptor + H2O <=> Nitrate + Reduced acceptor (R00798, EC 1.7.99.-). Catalysed by assimilatory nitrate reductase catalytic subunit: VIBHAR_05582; nitrate reductase (cytochrome): VIBHAR_05377; nitrate reductase (cytochrome), electron transfer subunit: VIBHAR_05376. Alternatively: 2 Ferrocytochrome + Nitrate <=> 2 Ferricytochrome + Nitrite + H2O (R03071, EC 1.9.6.1). Catalysed by nitrate reductase (cytochrome): VIBHAR_05377.
2. Nitrite => Ammonia. Ammonia + 3 NAD+ + 2 H2O <=> Nitrite + 3 NADH + 3 H+ (R00787, EC 1.7.1.15). Catalysed by nitrite reductase (NADH) large subunit: VIBHAR_05591; nitrite reductase (NADH) small subunit: VIBHAR_05592. Alternatively: Ammonia + 2 H2O + 6 Ferricytochrome c <=> Nitrite + 6 Ferrocytochrome c + 6 H+ (R05712, EC 1.7.2.2). Catalysed by nitrite reductase (cytochrome c-552): VIBHAR_02727.

[Further reactions]
Ammonia => L-Glutamine. ATP + L-Glutamate + Ammonia <=> ADP + Orthophosphate + L-Glutamine (R00253, EC 6.3.1.2). Catalysed by glutamine synthetase: VIBHAR_00588.
L-Glutamate <=> Ammonia. L-Glutamate + NAD+ + H2O <=> 2-Oxoglutarate + Ammonia + NADH + H+ (R00243, EC 1.4.1.2). Catalysed by glutamate dehydrogenase: VIBHAR_02342.
L-Glutamate <=> Ammonia. L-Glutamate + NADP+ + H2O <=> 2-Oxoglutarate + Ammonia + NADPH + H+ (R00248, EC 1.4.1.13). Catalysed by glutamate synthase (NADPH) large chain: VIBHAR_00926, VIBHAR_00928; glutamate synthase (NADPH) small chain: VIBHAR_00925, VIBHAR_00927.
L-Glutamine => L-Glutamate. 2 L-Glutamate + NADP+ <=> L-Glutamine + 2-Oxoglutarate + NADPH + H+ (R00114, EC 1.4.1.13). Catalysed by glutamate synthase (NADPH) large chain: VIBHAR_00926, VIBHAR_00928; glutamate synthase (NADPH) small chain: VIBHAR_00925, VIBHAR_00927.
CO2 => HCO3-. HCO3- + H+ <=> CO2 + H2O (R10092, EC 4.2.1.1). Catalysed by carbonic anhydrase: VIBHAR_03457; carbonic anhydrase: VIBHAR_05086.
Hydroxylamine => Ammonia. Ammonia + NAD+ + H2O <=> Hydroxylamine + NADH + H+ (R00143, EC 1.7.99.1). Catalysed by hydroxylamine reductase: VIBHAR_02687.

[Other genes on the map]
VIBHAR_05588: hypothetical protein [K15576]
VIBHAR_05589: hypothetical protein [K15577]
VIBHAR_05590: hypothetical protein [K15578; EC 7.3.2.4]

[Compounds on the reference map, across all species]
Oxygen; CO2; Ammonia; L-Glutamate; Formate; L-Glutamine; Nitrite; Carbamoyl phosphate; Hydroxylamine; Nitrate; HCO3-; Formamide; Nitric oxide; Nitrogen; Nitrile; Nitrous oxide; Cyanate; Carbamate; Hydrazine; Nitroalkane

Name of this pathway: Nitrogen metabolism - Vibrio campbellii ATCC BAA-1116
KEGG pathway vha00910
Class: Metabolism > Energy metabolism

The biological process of the nitrogen cycle is a complex interplay among different microorganisms catalyzing different reactions, where nitrogen is found in various oxidation states ranging from +5 in nitrate to -3 in ammonia. The core nitrogen cycle involves four reduction pathways and two oxidation pathways. Nitrogen fixation is the process of reducing atmospheric molecular nitrogen to ammonia, a biologically useful reduced form incorporated into amino acids and other vital compounds. The ability of fixing atmospheric nitrogen by the nitrogenase enzyme complex is present in restricted prokaryotes (diazotrophs). The other reduction pathways are assimilatory nitrate reduction and dissimilatory nitrate reduction both for conversion to ammonia, and denitrification. Denitrification is a respiration in which nitrate or nitrite is reduced as a terminal electron acceptor under low oxygen or anoxic conditions, producing gaseous nitrogen compounds (N2, NO and N2O) to the atmosphere. The two oxidation pathways are nitrification and anaerobic ammonium oxidation (anammox). Nitrification is the oxidation of ammonia (NH3) with oxygen into nitrite followed by the oxidation of nitrite into nitrate. The first step is performed by ammonia-oxidizing microorganisms (e.g., Nitrosomonas and Nitrosococcus) and the second step by nitrite-oxidizing microorganisms (e.g., Nitrobacter). Anammox is a biochemical process of oxidizing ammonium (NH4+) into dinitrogen gas (N2) using nitrite as an electron acceptor. It occurs in the anammoxosome, a membrane bound compartment inside the cytoplasm, of anammox bacteria (e.g., Planctomycetes).

[Modules complete in this genome]
Dissimilatory nitrate reduction, nitrate => ammonia (M00530)

[Related pathways]
Arginine biosynthesis; Alanine, aspartate and glutamate metabolism; Cyanoamino acid metabolism; Glyoxylate and dicarboxylate metabolism; Methane metabolism; Other carbon fixation pathways
